EMBL GEMs Caldithrix abyssi DSM 13497 LF13: Membrane bioenergetics
Organism: Caldithrix abyssi DSM 13497 LF13
3 reactions and 3 genes.
The model file names no subsystems; reactions are grouped by the subsystem or pathway that their identifiers have in BiGG, VMH, KEGG or MetaCyc, so a group may be only a fragment of its pathway.

reaction | equation | compartment | EC | gene rule | PMID
FMN reductase  NADPH dependent | FMN + H+ + Nicotinamide adenine dinucleotide phosphate - reduced → Nicotinamide adenine dinucleotide phosphate + Flavin mononucleotide reduced | cytosol | - | WP_006929276.1 | -
Menaquinol oxidase  71 protons | 2 H+ [cytosol] + 0.5 O2 [cytosol] + Menaquinol 7 [cytosol] → H2O [cytosol] + 2 H+ [extracellular space] + Menaquinone 7 [cytosol] | several | - | WP_006926830.1 and WP_006926831.1 | -
NADH dehydrogenase  Menaquinone 7  no proton | H+ + Nicotinamide adenine dinucleotide - reduced + Menaquinone 7 → Nicotinamide adenine dinucleotide + Menaquinol 7 | cytosol | - | - | -

Genes: WP_006926830.1, WP_006926831.1, WP_006929276.1